Pathway: Aminobenzoate degradation - Sporomusa carbonis
KEGG pathway scao00627
Organism: Sporomusa carbonis (Prokaryotes > Bacteria > other Bacillota > Sporomusa)
The steps and any description are KEGG's general ones. This genome's genes are matched to them by orthology.
Class: Metabolism > Xenobiotics biodegradation and metabolism

Reactions:
Phenol => 4-Hydroxybenzoate. 4-Hydroxybenzoate <=> Phenol + CO2 (R01238, EC 4.1.1.61). Catalysed by vanillate/4-hydroxybenzoate decarboxylase subunit C: shdC_1 (SCACP_34130), shdC_2 (SCACP_36420); flavin prenyltransferase: shdB (SCACP_36380); vanillate/4-hydroxybenzoate decarboxylase subunit D: bsdD (SCACP_34120), shdD (SCACP_36410).
3-Hydroxy-5-oxohexanoate => 3-Hydroxy-5-oxohexanoyl-CoA. 3-Hydroxy-5-oxohexanoate + Acetyl-CoA <=> 3-Hydroxy-5-oxohexanoyl-CoA + Acetate (R07832, EC 2.8.3.8). Catalysed by acetate CoA/acetoacetate CoA-transferase alpha subunit: atoD (SCACP_29690); acetate CoA/acetoacetate CoA-transferase beta subunit: atoA (SCACP_29680).

Other genes on the map:
SCACP_28860
